EMBL GEMs Lysinimicrobium soli NBRC 109394: Pyruvate metabolism
Organism: Lysinimicrobium soli NBRC 109394
9 reactions and 10 genes.
The model file names no subsystems; reactions are grouped by the subsystem or pathway that their identifiers have in BiGG, VMH, KEGG or MetaCyc, so a group may be only a fragment of its pathway.

1. Acetate kinase, EC 2.7.2.15
   Acetate + ATP ⇌ Acetyl phosphate + ADP  (cytosol)
   Genes: WP_062463187.1 or WP_062465301.1

2. Phosphotransacetylase, EC 2.3.1.8
   Acetyl-CoA + Phosphate ⇌ Acetyl phosphate + CoA  (cytosol)
   Genes: WP_062463190.1

3. Acetyl-CoA synthetase, EC 6.2.1.1
   Acetate + ATP + CoA → Acetyl-CoA + AMP + Diphosphate  (cytosol)
   Genes: WP_062465184.1

4. Acetaldehyde dehydrogenase (acetylating), EC 1.2.1.10
   Acetaldehyde + CoA + NAD+ ⇌ Acetyl-CoA + H+ + NADH  (cytosol)
   Genes: WP_062461339.1

5. Aldose reductase (acetol)
   Acetol + H+ + NADPH → (S)-Propane-1,2-diol + NADP+  (cytosol)

6. Oxaloacetate decarboxylase, EC 4.1.1.3
   H+ + Oxaloacetate → CO2 + Pyruvate  (cytosol)
   Genes: WP_062464231.1

7. Pyruvate formate lyase, EC 2.3.1.54
   CoA + Pyruvate → Acetyl-CoA + Formate  (cytosol)
   Genes: WP_062461383.1 or (WP_062461380.1 and WP_062461383.1)

8. Alcohol dehydrogenase  reverse rxn  acetaldehyde   ethanol, EC 1.1.1.71
   Acetaldehyde + H+ + NADH → Ethanol + NAD+  (cytosol)
   Genes: WP_062465089.1

9. Alcohol dehydrogenase (ethanol), EC 1.1.1.71
   Ethanol + NAD+ ⇌ Acetaldehyde + H+ + NADH  (cytosol)
   Genes: WP_062464329.1 or WP_062465089.1